Alpha-ribazole biosynthesis in Emcibacter nanhaiensis

Class: Nucleoside biosynthesis. Proteins placed by automatic annotation (unreviewed entries).

Sub-pathway: alpha-ribazole from 5,6-dimethylbenzimidazole
Step 1 of 2: nicotinate-nucleotide--dimethylbenzimidazole phosphoribosyltransferase (EC 2.4.2.21). Genes: cobT (FIV46_07900, A0A501PJZ6)
  5,6-dimethylbenzimidazole + nicotinate beta-D-ribonucleotide = alpha-ribazole 5'-phosphate + nicotinate + H(+) [RHEA:11196]
